Pathway: Phenylalanine metabolism - Bombus impatiens (common eastern bumble bee)
KEGG pathway bim00360
Organism: Bombus impatiens (common eastern bumble bee) (Eukaryotes > Animals > Insects > Hymenoptera)
Genes are placed on KEGG's reference pathway by orthology. The organism may not use every step.
Class: Metabolism > Amino acid metabolism

Reactions:
Phenylpyruvate <=> L-Phenylalanine. L-Phenylalanine + 2-Oxoglutarate <=> Phenylpyruvate + L-Glutamate (R00694, EC 2.6.1.1, 2.6.1.5). Catalysed by tyrosine aminotransferase: Tat (100740664); aspartate aminotransferase, cytoplasmic: Got1 (100748545); aspartate aminotransferase, mitochondrial: Got2 (100748683).
Phenylpyruvate => 2-Hydroxyphenylacetate. Phenylpyruvate + Oxygen <=> 2-Hydroxyphenylacetate + CO2 (R01372, EC 1.13.11.27). Catalysed by 4-hydroxyphenylpyruvate dioxygenase: Hpd (100750043).
Phenylacetaldehyde <=> Phenylacetic acid. Phenylacetaldehyde + NAD+ + H2O <=> Phenylacetic acid + NADH + H+ (R02536, EC 1.2.1.5). Catalysed by aldehyde dehydrogenase (NAD(P)+): Aldh-III (100744980).
Phenylacetaldehyde <=> Phenylacetic acid. Phenylacetaldehyde + NADP+ + H2O <=> Phenylacetic acid + NADPH + H+ (R02537, EC 1.2.1.5). Catalysed by aldehyde dehydrogenase (NAD(P)+): Aldh-III.
L-Phenylalanine => Phenethylamine. L-Phenylalanine <=> Phenethylamine + CO2 (R00699, EC 4.1.1.28). Catalysed by aromatic-L-amino-acid/L-tryptophan decarboxylase: 100740106, Ddc (100740350).
L-Phenylalanine => L-Tyrosine. Tetrahydrobiopterin + L-Phenylalanine + Oxygen <=> Dihydrobiopterin + L-Tyrosine + H2O (R01795, EC 1.14.16.1). Catalysed by phenylalanine-4-hydroxylase: Hn (100749265).
